MapMan bin: Cell wall organisation > cell wall proteins > hydroxyproline-rich glycoprotein activities > arabinogalactan-protein activities > classical arabinogalactan protein
Species: Calamus simplicifolius
Database: MapMan bin assignment (PLAZA 5.0)
Identifier: 21.4.1.1.1
Parent bin: Cell wall organisation > cell wall proteins > hydroxyproline-rich glycoprotein activities > arabinogalactan-protein activities

Genes assigned to this bin (1):
- CALSI_Maker00048724
